MapMan bin: Cytoskeleton organisation > microtubular network > microtubule Tubulin heterodimer formation > Augmin gamma-Tubulin Ring Complex recruiting complex > component AUG4
Species: Lupinus albus
Database: MapMan bin assignment (PLAZA 5.0)
Identifier: 20.1.2.2.4
Parent bin: Cytoskeleton organisation > microtubular network > microtubule Tubulin heterodimer formation > Augmin gamma-Tubulin Ring Complex recruiting complex

Genes assigned to this bin (1):
- Lalb_Chr20g0113831
